A KEGG organism pathway
Organism: Prunus mume (Japanese apricot) (Eukaryotes > Plants > Eudicots > Rose family)
The steps and any description are KEGG's general ones. This genome's genes are matched to them by orthology.

Reaction sequence 1:
Step 1: UMP <=> UDP. ATP + UMP <=> ADP + UDP (R00158, EC 2.7.4.14, 2.7.4.22). Catalysed by uridylate kinase: 103331954, 103342559; UMP-CMP kinase: 103329609, 103331445, 103336249.
Step 2: UDP <=> UTP. ATP + UDP <=> ADP + UTP (R00156, EC 2.7.4.6). Catalysed by nucleoside-diphosphate kinase: NDPK1 (103331674), NDPK2 (103338020).
Step 3: UTP => CTP. ATP + UTP + Ammonia <=> ADP + Orthophosphate + CTP (R00571, EC 6.3.4.2). Catalysed by CTP synthase: 103325552, 103325555, 103334035. Alternatively: ATP + UTP + L-Glutamine + H2O <=> ADP + Orthophosphate + CTP + L-Glutamate (R00573, EC 6.3.4.2). Catalysed by CTP synthase: 103325552, 103325555, 103334035.
Step 4: CTP <=> CDP. ATP + CDP <=> ADP + CTP (R00570, EC 2.7.4.6). Catalysed by nucleoside-diphosphate kinase: NDPK1, NDPK2.

Further reactions:
- L-Glutamine => Carbamoyl phosphate. 2 ATP + L-Glutamine + HCO3- + H2O <=> 2 ADP + Orthophosphate + L-Glutamate + Carbamoyl phosphate (R00575, EC 6.3.5.5). Catalysed by carbamoyl-phosphate synthase large subunit: CARB (103324429); carbamoyl-phosphate synthase small subunit: 103332037, 103341837.
- Carbamoyl phosphate => N-Carbamoyl-L-aspartate. Carbamoyl phosphate + L-Aspartate <=> Orthophosphate + N-Carbamoyl-L-aspartate (R01397, EC 2.1.3.2). Catalysed by aspartate carbamoyltransferase catalytic subunit: PYRB (103326530).
- N-Carbamoyl-L-aspartate <=> (S)-Dihydroorotate. (S)-Dihydroorotate + H2O <=> N-Carbamoyl-L-aspartate (R01993, EC 3.5.2.3). Catalysed by dihydroorotase: PYR4 (103328382).
- (S)-Dihydroorotate <=> Orotate. (S)-Dihydroorotate + Quinone <=> Orotate + Hydroquinone (R01868, EC 1.3.5.2). Catalysed by dihydroorotate dehydrogenase: 103323117, 103324945.
- Orotate + 5-Phospho-alpha-D-ribose 1-diphosphate <=> Orotidine 5'-phosphate. Orotidine 5'-phosphate + Diphosphate <=> Orotate + 5-Phospho-alpha-D-ribose 1-diphosphate (R01870, EC 2.4.2.10). Catalysed by uridine monophosphate synthetase: 103343721.
- Orotidine 5'-phosphate => UMP. Orotidine 5'-phosphate <=> UMP + CO2 (R00965, EC 4.1.1.23). Catalysed by uridine monophosphate synthetase: 103343721.
- dUDP <=> dUTP. ATP + dUDP <=> ADP + dUTP (R02331, EC 2.7.4.6). Catalysed by nucleoside-diphosphate kinase: NDPK1, NDPK2.
- dTDP <=> dTTP. ATP + dTDP <=> ADP + dTTP (R02093, EC 2.7.4.6). Catalysed by nucleoside-diphosphate kinase: NDPK1, NDPK2.
- Uridine => UMP. ATP + Uridine <=> ADP + UMP (R00964, EC 2.7.1.48). Catalysed by uridine kinase: UKL4 (103319113), LOC103329772 (103329772), LOC103330350 (103330350), LOC103338610 (103338610).
- Uridine => UMP. UTP + Uridine <=> UDP + UMP (R00967). Catalysed by uridine kinase: UKL4, LOC103329772, LOC103330350, LOC103338610.
- Uridine => UMP. GTP + Uridine <=> GDP + UMP (R00968, EC 2.7.1.48). Catalysed by uridine kinase: UKL4, LOC103329772, LOC103330350, LOC103338610.
- Uridine => UMP. ITP + Uridine <=> IDP + UMP (R00970). Catalysed by uridine kinase: UKL4, LOC103329772, LOC103330350, LOC103338610.
- Uridine => UMP. dGTP + Uridine <=> dGDP + UMP (R01880). Catalysed by uridine kinase: UKL4, LOC103329772, LOC103330350, LOC103338610.
- Uridine => UMP. dTTP + Uridine <=> dTDP + UMP (R02097). Catalysed by uridine kinase: UKL4, LOC103329772, LOC103330350, LOC103338610.
- Uridine => UMP. dCTP + Uridine <=> dCDP + UMP (R02327). Catalysed by uridine kinase: UKL4, LOC103329772, LOC103330350, LOC103338610.
- Uridine => UMP. dUTP + Uridine <=> dUDP + UMP (R02332). Catalysed by uridine kinase: UKL4, LOC103329772, LOC103330350, LOC103338610.
- UDP => UMP. UDP + H2O <=> UMP + Orthophosphate (R00155, EC 3.6.1.5). Catalysed by apyrase: 103321577, 103330264; apyrase: 103338956.
- dTDP => dTMP. dTDP + H2O <=> dTMP + Orthophosphate (R02092, EC 3.6.1.5). Catalysed by apyrase: 103321577, 103330264; apyrase: 103338956.
- dTTP => dTDP. dTTP + H2O <=> dTDP + Orthophosphate (R02095, EC 3.6.1.5). Catalysed by apyrase: 103321577, 103330264; apyrase: 103338956.
- dTTP => dTMP. dTTP + H2O <=> dTMP + Diphosphate (R11323, EC 3.6.1.9). Catalysed by ectonucleotide pyrophosphatase/phosphodiesterase family member 1/3: LOC103340741 (103340741).
- UTP => UDP. UTP + H2O <=> UDP + Orthophosphate (R00159, EC 3.6.1.5). Catalysed by apyrase: 103321577, 103330264; apyrase: 103338956.
- UTP => UMP. UTP + H2O <=> UMP + Diphosphate (R00662, EC 3.6.1.9). Catalysed by ectonucleotide pyrophosphatase/phosphodiesterase family member 1/3: LOC103340741.
- CTP => CMP. CTP + H2O <=> CMP + Diphosphate (R00515, EC 3.6.1.9). Catalysed by ectonucleotide pyrophosphatase/phosphodiesterase family member 1/3: LOC103340741.
- Cytidine => CMP. ATP + Cytidine <=> ADP + CMP (R00513, EC 2.7.1.48). Catalysed by uridine kinase: UKL4, LOC103329772, LOC103330350, LOC103338610.
- Cytidine => CMP. UTP + Cytidine <=> UDP + CMP (R00516). Catalysed by uridine kinase: UKL4, LOC103329772, LOC103330350, LOC103338610.
- CMP <=> CDP. ATP + CMP <=> ADP + CDP (R00512, EC 2.7.4.14). Catalysed by UMP-CMP kinase: 103329609, 103331445, 103336249.
- CDP => CMP. CDP + H2O <=> CMP + Orthophosphate (R00514, EC 3.6.1.5). Catalysed by apyrase: 103321577, 103330264; apyrase: 103338956.
- dCDP <=> dCTP. ATP + dCDP <=> ADP + dCTP (R02326, EC 2.7.4.6). Catalysed by nucleoside-diphosphate kinase: NDPK1, NDPK2.
- dCMP <=> dCDP. ATP + dCMP <=> ADP + dCDP (R01665, EC 2.7.4.14). Catalysed by UMP-CMP kinase: 103329609, 103331445, 103336249.
- 2'-Deoxy-5-hydroxymethylcytidine-5'-diphosphate => 2'-Deoxy-5-hydroxymethylcytidine-5'-triphosphate. 2'-Deoxy-5-hydroxymethylcytidine-5'-diphosphate + ATP <=> 2'-Deoxy-5-hydroxymethylcytidine-5'-triphosphate + ADP (R00139, EC 2.7.4.6). Catalysed by nucleoside-diphosphate kinase: NDPK1, NDPK2.
- Cytidine => CMP. GTP + Cytidine <=> GDP + CMP (R00517, EC 2.7.1.48). Catalysed by uridine kinase: UKL4, LOC103329772, LOC103330350, LOC103338610.
- Cytidine => CMP. dATP + Cytidine <=> dADP + CMP (R01548). Catalysed by uridine kinase: UKL4, LOC103329772, LOC103330350, LOC103338610.
- Cytidine => CMP. dGTP + Cytidine <=> dGDP + CMP (R02091). Catalysed by uridine kinase: UKL4, LOC103329772, LOC103330350, LOC103338610.
- Cytidine => CMP. dCTP + Cytidine <=> dCDP + CMP (R02371). Catalysed by uridine kinase: UKL4, LOC103329772, LOC103330350, LOC103338610.
- Cytidine => CMP. dUTP + Cytidine <=> dUDP + CMP (R02372). Catalysed by uridine kinase: UKL4, LOC103329772, LOC103330350, LOC103338610.
- CTP => CDP. CTP + H2O <=> CDP + Orthophosphate (R00569, EC 3.6.1.5). Catalysed by apyrase: 103321577, 103330264; apyrase: 103338956.
- P1,P4-Bis(5'-uridyl) tetraphosphate => UTP. P1,P4-Bis(5'-uridyl) tetraphosphate + H2O <=> UTP + UMP (R00969, EC 3.6.1.17). Catalysed by bis(5'-nucleosidyl)-tetraphosphatase: NUDX25 (103341599).

Name of this pathway: Pyrimidine metabolism - Prunus mume (Japanese apricot)
KEGG pathway pmum00240
Class: Metabolism > Nucleotide metabolism

Modules complete in this genome:
- Pyrimidine degradation, uracil => beta-alanine, thymine => 3-aminoisobutanoate (M00046)
- Pyrimidine ribonucleotide biosynthesis, UMP => UDP/UTP,CDP/CTP (M00052)
- Deoxyribonucleotide biosynthesis, ADP/GDP/CDP/UDP => dATP/dGTP/dCTP/dUTP (M00053)
- Pyrimidine deoxyribonucleotide biosynthesis, UDP => dTTP (M00938)
